MapMan bin: Vesicle trafficking > Golgi-ER retrograde trafficking > vesicle tethering > COG tethering complex > component COG7
Species: Eucalyptus grandis
Database: MapMan bin assignment (PLAZA 5.0)
Identifier: 22.2.3.1.7
Parent bin: Vesicle trafficking > Golgi-ER retrograde trafficking > vesicle tethering > COG tethering complex

Genes assigned to this bin (1):
- LOC104449734 (conserved oligomeric Golgi complex subunit 7)
